Fatty acid biosynthesis in Paenibacillus aquistagni

Class: Lipid metabolism. Proteins placed by automatic annotation (unreviewed entries).

Member: beta-ketoacyl-[acyl-carrier-protein] synthase III (EC 2.3.1.180); branched-chain beta-ketoacyl-[acyl-carrier-protein] synthase (EC 2.3.1.300). Genes: fabH (SAMN06295960_0570, A0A1X7IM48), fabH (SAMN06295960_1187, A0A1X7J3W6)
  malonyl-[ACP] + acetyl-CoA + H(+) = 3-oxobutanoyl-[ACP] + CO2 + CoA [RHEA:12080]
  2-methylpropanoyl-CoA + malonyl-[ACP] + H(+) = 4-methyl-3-oxopentanoyl-[ACP] + CO2 + CoA [RHEA:42268]
  3-methylbutanoyl-CoA + malonyl-[ACP] + H(+) = 5-methyl-3-oxohexanoyl-[ACP] + CO2 + CoA [RHEA:42272]
  (2S)-2-methylbutanoyl-CoA + malonyl-[ACP] + H(+) = (4S)-4-methyl-3-oxohexanoyl-[ACP] + CO2 + CoA [RHEA:42276]
Member: 3-oxoacyl-[acyl-carrier-protein] reductase (EC 1.1.1.100). Genes: SAMN06295960_0572 (A0A1X7IL43)
  a (3R)-hydroxyacyl-[ACP] + NADP(+) = a 3-oxoacyl-[ACP] + NADPH + H(+) [RHEA:17397]
Member: beta-ketoacyl-[acyl-carrier-protein] synthase I (EC 2.3.1.41); beta-ketoacyl-[acyl-carrier-protein] synthase II (EC 2.3.1.179). Genes: SAMN06295960_0574 (A0A1X7IL94)
  a fatty acyl-[ACP] + malonyl-[ACP] + H(+) = a 3-oxoacyl-[ACP] + holo-[ACP] + CO2 [RHEA:22836]
  (9Z)-hexadecenoyl-[ACP] + malonyl-[ACP] + H(+) = 3-oxo-(11Z)-octadecenoyl-[ACP] + holo-[ACP] + CO2 [RHEA:55040]
Other members. Genes: acpP (SAMN06295960_0573, A0A1X7ILG9), SAMN06295960_1652 (A0A1X7JJI7)
